Metabolic network bigg_iCHOv1 of Cricetulus griseus (Chinese hamster) (Cricetulus barabensis griseus): one group of reactions.

- L-Serine hydro-lyase (SERHL): L-serine => 2-aminoprop-2-enoate + H2O [cytoplasm]. Genes: Sdsl or Sds
- L-threonine deaminase (THRD_L): L-threonine => 2-oxobutanoate + NH4(+) [cytoplasm]. Genes: Sdsl or Sds
- Argininosuccinate lyase (ARGSL): H(+) + fumarate + L-arginine <=> Argininosuccinic acid [cytoplasm]. Genes: Asl
- (5-L-Glutamyl)-L-amino-acid 5-glutamyltransferase (cyclizing) Glutathione metabolism (r0568): gamma-L-glutamyl-L-cysteine => 5-oxo-L-proline + L-cysteine [cytoplasm]
- L-serine deaminase (SERD_L): L-serine => pyruvate + NH4(+) [cytoplasm]. Genes: Sdsl or Sds
- Adenylosuccinate lyase (ADSL2r): (2S)-2-[5-amino-1-(5-phospho-beta-D-ribosyl)imidazole-4-carboxamido]succinate => 5-amino-1-(5-phospho-beta-D-ribosyl)imidazole-4-carboxamide + fumarate [cytoplasm]. Genes: Adsl
- Adenylsuccinate lyase (ADSL1r): N6-(1,2-Dicarboxyethyl)-AMP => AMP + 4 H(+) + fumarate [cytoplasm]. Genes: Adsl
- Histidase r (HISDr): L-histidine => urocanate + NH4(+) [cytoplasm]. Genes: Hal
- Formimidoyltransferase cyclodeaminase reversible (FTCD): 5-Formiminotetrahydrofolate + 2 H(+) => (6R)-5,10-methenyltetrahydrofolate + NH4(+) [cytoplasm]. Genes: Ftcd
- 2-Aminoacrylate hydrolysis (2AMACHYD): 2-aminoprop-2-enoate + H2O => pyruvate + NH4(+) [cytoplasm]. Genes: Sdsl or Sds

Group: Lyases: carbon-nitrogen lyases (EC 4.3)
